Il17re
Organism: Rattus norvegicus
Protein name: Interleukin-17 receptor E

Ligands in cell-cell communication lists:
- Il17c: listed by ConnectomeDB2025; inferred from the human pair; PMID 21993848